# Cationic antimicrobial peptide (CAMP) resistance - Streptomyces nigrescens
KEGG pathway snig01503
Organism: Streptomyces nigrescens (Prokaryotes > Bacteria > Actinomycetota > Streptomyces)
The steps and any description are KEGG's general ones. This genome's genes are matched to them by orthology.
Class: Human Diseases > Drug resistance: antimicrobial

[Genes]
- HEK616_11780: hypothetical protein [K01448; EC 3.5.1.28]
- HEK616_69830: peptidyl-prolyl cis-trans isomerase [K03767; EC 5.2.1.8]
